Pathway: Pyrimidine metabolism - Legionella longbeachae
KEGG pathway llo00240
Organism: Legionella longbeachae (Prokaryotes > Bacteria > other Gammaproteobacteria > Legionella)
Derived from the reference map by orthology, which does not show that the pathway is active here.
Class: Metabolism > Nucleotide metabolism

## Pyrimidine deoxyribonucleotide biosynthesis, UDP => dTTP (module M00938, complete in this genome)
Step 1: UDP => dUDP. dUDP + Thioredoxin disulfide + H2O <=> Thioredoxin + UDP (R02018, EC 1.17.4.1). Catalysed by ribonucleoside-diphosphate reductase alpha chain: rir1 (LLO_1440); ribonucleoside-diphosphate reductase beta chain: rir2 (LLO_1439).
Step 2: dUDP <=> dUTP. ATP + dUDP <=> ADP + dUTP (R02331, EC 2.7.4.6). Catalysed by nucleoside-diphosphate kinase: ndk (LLO_1528).
Step 3: dUTP => dUMP. dUTP + H2O <=> dUMP + Diphosphate (R02100, EC 3.6.1.23). Catalysed by dUTP diphosphatase: dut (LLO_3062).
Step 4: dUMP => dTMP. dUMP + 5,10-Methylenetetrahydrofolate <=> Dihydrofolate + dTMP (R02101, EC 2.1.1.45). Catalysed by thymidylate synthase: thyA (LLO_0184).
Step 5: dTMP => dTDP. ATP + dTMP <=> ADP + dTDP (R02094, EC 2.7.4.9). Catalysed by dTMP kinase: tmk (LLO_1487).
Step 6: dTDP <=> dTTP. ATP + dTDP <=> ADP + dTTP (R02093, EC 2.7.4.6). Catalysed by nucleoside-diphosphate kinase: ndk.

## Pyrimidine ribonucleotide biosynthesis, UMP => UDP/UTP,CDP/CTP (module M00052, complete in this genome)
Step 1: UMP <=> UDP. ATP + UMP <=> ADP + UDP (R00158, EC 2.7.4.22). Catalysed by uridylate kinase: pyrH (LLO_1718).
Step 2: UDP <=> UTP. ATP + UDP <=> ADP + UTP (R00156, EC 2.7.4.6). Catalysed by nucleoside-diphosphate kinase: ndk.
Step 3: UTP => CTP. ATP + UTP + Ammonia <=> ADP + Orthophosphate + CTP (R00571, EC 6.3.4.2). Catalysed by CTP synthase: pyrG (LLO_1039). Alternatively: ATP + UTP + L-Glutamine + H2O <=> ADP + Orthophosphate + CTP + L-Glutamate (R00573, EC 6.3.4.2). Catalysed by CTP synthase: pyrG.
Step 4: CTP <=> CDP. ATP + CDP <=> ADP + CTP (R00570, EC 2.7.4.6). Catalysed by nucleoside-diphosphate kinase: ndk.

## Deoxyribonucleotide biosynthesis, ADP/GDP/CDP/UDP => dATP/dGTP/dCTP/dUTP (module M00053, complete in this genome)
Step 1: ADP => dADP. dADP + Thioredoxin disulfide + H2O <=> Thioredoxin + ADP (R02017, EC 1.17.4.1). Catalysed by ribonucleoside-diphosphate reductase alpha chain: rir1; ribonucleoside-diphosphate reductase beta chain: rir2.
Step 2: dADP => dATP. ATP + dADP <=> ADP + dATP (R01137, EC 2.7.4.6). Catalysed by nucleoside-diphosphate kinase: ndk.
Step 3: New starting compound: GDP => dGDP. dGDP + Thioredoxin disulfide + H2O <=> GDP + Thioredoxin (R02019, EC 1.17.4.1). Catalysed by ribonucleoside-diphosphate reductase alpha chain: rir1; ribonucleoside-diphosphate reductase beta chain: rir2.
Step 4: dGDP => dGTP. ATP + dGDP <=> ADP + dGTP (R01857, EC 2.7.4.6). Catalysed by nucleoside-diphosphate kinase: ndk.
Step 5: New starting compound: CDP => dCDP. dCDP + Thioredoxin disulfide + H2O <=> Thioredoxin + CDP (R02024, EC 1.17.4.1). Catalysed by ribonucleoside-diphosphate reductase alpha chain: rir1; ribonucleoside-diphosphate reductase beta chain: rir2.
Step 6: dCDP <=> dCTP. ATP + dCDP <=> ADP + dCTP (R02326, EC 2.7.4.6). Catalysed by nucleoside-diphosphate kinase: ndk.
Step 7: New starting compound: UDP => dUDP. Reaction R02018 (rir1, rir2), as in step 1 of module M00938.
Step 8: dUDP <=> dUTP. Reaction R02331 (ndk), as in step 2 of module M00938.

## De novo pyrimidine biosynthesis, glutamine (+ PRPP) => UMP (module M00051, partly present)
Step 1: L-Glutamine => Carbamoyl phosphate. 2 ATP + L-Glutamine + HCO3- + H2O <=> 2 ADP + Orthophosphate + L-Glutamate + Carbamoyl phosphate (R00575, EC 6.3.5.5). Catalysed by carbamoyl-phosphate synthase large subunit: carB (LLO_3088); carbamoyl-phosphate synthase small subunit: carA (LLO_2503).
Step 2: Carbamoyl phosphate => N-Carbamoyl-L-aspartate. Carbamoyl phosphate + L-Aspartate <=> Orthophosphate + N-Carbamoyl-L-aspartate (R01397, EC 2.1.3.2). Catalysed by aspartate carbamoyltransferase catalytic subunit: pyrB (LLO_2738).
Step 3: N-Carbamoyl-L-aspartate <=> (S)-Dihydroorotate. (S)-Dihydroorotate + H2O <=> N-Carbamoyl-L-aspartate (R01993, EC 3.5.2.3). Catalysed by dihydroorotase: pyrC (LLO_0064).
Step 4: (S)-Dihydroorotate <=> Orotate. (S)-Dihydroorotate + Quinone <=> Orotate + Hydroquinone (R01868, EC 1.3.5.2). Catalysed by dihydroorotate dehydrogenase: pyrD (LLO_1081).
Step 5: Orotate + 5-Phospho-alpha-D-ribose 1-diphosphate <=> Orotidine 5'-phosphate. Orotidine 5'-phosphate + Diphosphate <=> Orotate + 5-Phospho-alpha-D-ribose 1-diphosphate (R01870, EC 2.4.2.10). Catalysed by orotate phosphoribosyltransferase: pyrE (LLO_1309).
Step 6: Orotidine 5'-phosphate => UMP. Orotidine 5'-phosphate <=> UMP + CO2 (R00965, EC 4.1.1.23). Catalysed by orotidine-5'-phosphate decarboxylase: pyrF (LLO_1794).

## Further reactions
  3-Oxopropanoate => 3-Hydroxypropanoate. 3-Hydroxypropanoate + NADP+ <=> 3-Oxopropanoate + NADPH + H+ (R09289, EC 1.1.1.-). Catalysed by 3-hydroxy acid dehydrogenase / malonic semialdehyde reductase: ydfG (LLO_0454).
  Uracil => UMP. UMP + Diphosphate <=> Uracil + 5-Phospho-alpha-D-ribose 1-diphosphate (R00966, EC 2.4.2.9). Catalysed by uracil phosphoribosyltransferase: upp (LLO_2617).
  UMP => Uridine. UMP + H2O <=> Uridine + Orthophosphate (R00963, EC 3.1.3.5). Catalysed by 5'/3'-nucleotidase: surE (LLO_1149).
  Uridine => UMP. ATP + Uridine <=> ADP + UMP (R00964, EC 2.7.1.48). Catalysed by uridine kinase: LLO_0005, udk (LLO_1045).
  Uracil <=> Pseudouridine 5'-phosphate. Uracil + D-Ribose 5-phosphate <=> Pseudouridine 5'-phosphate + H2O (R01055, EC 4.2.1.70). Catalysed by pseudouridylate synthase: indA (LLO_0449).
  Uridine => UMP. UTP + Uridine <=> UDP + UMP (R00967). Catalysed by uridine kinase: LLO_0005, udk.
  Uridine => UMP. GTP + Uridine <=> GDP + UMP (R00968, EC 2.7.1.48). Catalysed by uridine kinase: LLO_0005, udk.
  Uridine => UMP. ITP + Uridine <=> IDP + UMP (R00970). Catalysed by uridine kinase: LLO_0005, udk.
  Uridine => UMP. dGTP + Uridine <=> dGDP + UMP (R01880). Catalysed by uridine kinase: LLO_0005, udk.
  Uridine => UMP. dTTP + Uridine <=> dTDP + UMP (R02097). Catalysed by uridine kinase: LLO_0005, udk.
  Uridine => UMP. dCTP + Uridine <=> dCDP + UMP (R02327). Catalysed by uridine kinase: LLO_0005, udk.
  Uridine => UMP. dUTP + Uridine <=> dUDP + UMP (R02332). Catalysed by uridine kinase: LLO_0005, udk.
  dUMP => dUDP. ATP + dUMP <=> ADP + dUDP (R02098, EC 2.7.4.9). Catalysed by dTMP kinase: tmk.
  dUMP => Deoxyuridine. dUMP + H2O <=> Deoxyuridine + Orthophosphate (R02102, EC 3.1.3.5). Catalysed by 5'/3'-nucleotidase: surE.
  Deoxyuridine => dUMP. ATP + Deoxyuridine <=> ADP + dUMP (R02099, EC 2.7.1.21). Catalysed by thymidine kinase: tdk (LLO_0019).
  Deoxyuridine <=> Uracil. Deoxyuridine + Orthophosphate <=> Uracil + 2-Deoxy-D-ribose 1-phosphate (R02484, EC 2.4.2.4). Catalysed by thymidine phosphorylase: LLO_2198.
  dTMP => Thymidine. dTMP + H2O <=> Thymidine + Orthophosphate (R01569, EC 3.1.3.5). Catalysed by 5'/3'-nucleotidase: surE.
  Thymidine => dTMP. ATP + Thymidine <=> ADP + dTMP (R01567, EC 2.7.1.21). Catalysed by thymidine kinase: tdk.
  Thymidine <=> Thymine + 2-Deoxy-D-ribose 1-phosphate. Thymidine + Orthophosphate <=> Thymine + 2-Deoxy-D-ribose 1-phosphate (R01570, EC 2.4.2.4). Catalysed by thymidine phosphorylase: LLO_2198.
  dTTP => dTMP. dTTP + H2O <=> dTMP + Diphosphate (R11323, EC 3.6.1.-). Catalysed by nucleoside triphosphate pyrophosphatase: LLO_2519, yhdE (LLO_3203).
  UTP => UMP. UTP + H2O <=> UMP + Diphosphate (R00662, EC 3.6.1.-). Catalysed by nucleoside triphosphate pyrophosphatase: LLO_2519, yhdE.
  CTP => CMP. CTP + H2O <=> CMP + Diphosphate (R00515, EC 3.6.1.-). Catalysed by nucleoside triphosphate pyrophosphatase: LLO_2519, yhdE.
  Cytosine => Uracil. Cytosine + H2O <=> Uracil + Ammonia (R00974, EC 3.5.4.1). Catalysed by cytosine/creatinine deaminase: FCA (LLO_2521).
  Cytidine => CMP. ATP + Cytidine <=> ADP + CMP (R00513, EC 2.7.1.48). Catalysed by uridine kinase: LLO_0005, udk.
  CMP => Cytidine. CMP + H2O <=> Cytidine + Orthophosphate (R00511, EC 3.1.3.5). Catalysed by 5'/3'-nucleotidase: surE.
  Cytidine => CMP. UTP + Cytidine <=> UDP + CMP (R00516). Catalysed by uridine kinase: LLO_0005, udk.
  CMP <=> CDP. ATP + CMP <=> ADP + CDP (R00512, EC 2.7.4.25). Catalysed by CMP/dCMP kinase: kcy (LLO_1799).
  dCMP => Deoxycytidine. dCMP + H2O <=> Deoxycytidine + Orthophosphate (R01664, EC 3.1.3.5). Catalysed by 5'/3'-nucleotidase: surE.
  dCMP <=> dCDP. ATP + dCMP <=> ADP + dCDP (R01665, EC 2.7.4.25). Catalysed by CMP/dCMP kinase: kcy.
  2'-Deoxy-5-hydroxymethylcytidine-5'-diphosphate => 2'-Deoxy-5-hydroxymethylcytidine-5'-triphosphate. 2'-Deoxy-5-hydroxymethylcytidine-5'-diphosphate + ATP <=> 2'-Deoxy-5-hydroxymethylcytidine-5'-triphosphate + ADP (R00139, EC 2.7.4.6). Catalysed by nucleoside-diphosphate kinase: ndk.
  Deoxycytidine => Deoxyuridine. Deoxycytidine + H2O <=> Deoxyuridine + Ammonia (R02485, EC 3.5.4.5). Catalysed by cytidine deaminase: cdd (LLO_1784).
  dCTP => dUTP. dCTP + H2O <=> dUTP + Ammonia (R02325, EC 3.5.4.13). Catalysed by dCTP deaminase: dcd (LLO_0072).
  Cytidine => CMP. GTP + Cytidine <=> GDP + CMP (R00517, EC 2.7.1.48). Catalysed by uridine kinase: LLO_0005, udk.
  Cytidine => CMP. dATP + Cytidine <=> dADP + CMP (R01548). Catalysed by uridine kinase: LLO_0005, udk.
  Cytidine => Uridine. Cytidine + H2O <=> Uridine + Ammonia (R01878, EC 3.5.4.5). Catalysed by cytidine deaminase: cdd.
  Cytidine => CMP. dGTP + Cytidine <=> dGDP + CMP (R02091). Catalysed by uridine kinase: LLO_0005, udk.
  Cytidine => CMP. dCTP + Cytidine <=> dCDP + CMP (R02371). Catalysed by uridine kinase: LLO_0005, udk.
  Cytidine => CMP. dUTP + Cytidine <=> dUDP + CMP (R02372). Catalysed by uridine kinase: LLO_0005, udk.
  5-Methylcytosine => Thymine. 5-Methylcytosine + H2O <=> Thymine + Ammonia (R01411, EC 3.5.4.1). Catalysed by cytosine/creatinine deaminase: FCA.
  3'-UMP => Uridine. 3'-UMP + H2O <=> Uridine + Orthophosphate (R01877, EC 3.1.3.6). Catalysed by 5'/3'-nucleotidase: surE.
  3'-CMP => Cytidine. 3'-CMP + H2O <=> Cytidine + Orthophosphate (R02370, EC 3.1.3.6). Catalysed by 5'/3'-nucleotidase: surE.

## Compounds on the reference map, across all species
UDP; DNA; RNA; CMP; CTP; L-Glutamine; UTP; Urea; beta-Alanine; UMP; Uracil; CDP; 5-Phospho-alpha-D-ribose 1-diphosphate; Carbamoyl phosphate; Thymine; Thymidine; 3-Oxopropanoate; dCMP; Orotate; Uridine; (S)-Dihydroorotate; dTDP; dTMP; dUMP; Cytosine; Malonate; 5,6-Dihydrouracil; N-Carbamoyl-L-aspartate; dCTP; dTTP; dUTP; Cytidine; Deoxyuridine; 2-Deoxy-D-ribose 1-phosphate; dCDP; Barbiturate; Deoxycytidine; 3',5'-Cyclic CMP; 3-Hydroxypropanoate; Orotidine 5'-phosphate; Pseudouridine 5'-phosphate; (R)-3-Amino-2-methylpropanoate; dUDP; 3'-UMP; Carbamate; Pseudouridine; Methylmalonate; 2',3'-Cyclic CMP; 2',3'-Cyclic UMP; 5-Methylcytosine; 3-Ureidopropionate; 5-Hydroxymethyldeoxycytidylate; 5-Methylbarbiturate; 3'-CMP; P1,P4-Bis(5'-uridyl) tetraphosphate; 2'-Deoxy-5-hydroxymethylcytidine-5'-diphosphate; 2'-Deoxy-5-hydroxymethylcytidine-5'-triphosphate; 3-Oxo-3-ureidopropanoate; (Z)-3-Ureidoacrylate peracid; (Z)-3-Peroxyaminoacrylate; Aminoacrylate; Ureidoacrylate; 3-Oxo-3-ureidoisobutyrate; (R)-5,6-Dihydrothymine; (R)-3-Ureidoisobutyrate; 3',5'-Cyclic UMP

## Modules complete in this genome
  Pyrimidine ribonucleotide biosynthesis, UMP => UDP/UTP,CDP/CTP (M00052)
  Deoxyribonucleotide biosynthesis, ADP/GDP/CDP/UDP => dATP/dGTP/dCTP/dUTP (M00053)
  Pyrimidine deoxyribonucleotide biosynthesis, UDP => dTTP (M00938)

## Related pathways
  Pentose phosphate pathway; Arginine biosynthesis; Alanine, aspartate and glutamate metabolism; Valine, leucine and isoleucine degradation; beta-Alanine metabolism
